# Chromatin organisation > nucleosome remodeling > SWI/SNF chromatin remodeling complexes > BAF-type modules > component BRD

Organism: Marchantia polymorpha
Source: MapMan bin assignment (PLAZA 5.0)

Genes assigned to this bin (3):
- Mapoly0004s0017
- Mapoly0004s0082
- Mapoly0004s0077

Identifier: 12.4.1.2.2
Parent bin: Chromatin organisation > nucleosome remodeling > SWI/SNF chromatin remodeling complexes > BAF-type modules
